Organism: Lolium perenne
Source: MapMan bin assignment (PLAZA 5.0)

Genes assigned to this bin (2):
- V3.Lp_chr7_0.1G6334
- V3.Lp_chr5_0G17648

MapMan bin: Cell cycle organisation > DNA replication > initiation > GINS DNA replication fork maintenance complex > component PSF3
Identifier: 13.2.2.5.3
Parent bin: Cell cycle organisation > DNA replication > initiation > GINS DNA replication fork maintenance complex
